# Stenotrophomonas maltophilia WP1-W18-CRE-01

Carbohydrate-active enzymes of this genome, by CAZy family (locus or protein name [GenBank protein]).
Taxonomy ID: 40324
Lineage: cellular organisms; Bacteria; Pseudomonadati; Pseudomonadota; Gammaproteobacteria; Lysobacterales; Lysobacteraceae; Stenotrophomonas; group; Stenotrophomonas maltophilia
Glycoside Hydrolases (GH) in 25 proteins; GlycosylTransferases (GT) in 27 proteins; Polysaccharide Lyases (PL) in 2 proteins; Carbohydrate Esterases (CE) in 1 proteins; Auxiliary Activitys (AA) in 2 proteins; Carbohydrate-Binding Modules (CBM) in 9 proteins

GH2 (1): WP1W18C01_20480 [BBQ11688.1]
GH3 (2): WP1W18C01_26330 [BBQ12273.1]; WP1W18C01_23100 (CelD) [BBQ11950.1]
GH13 (3): WP1W18C01_23780 [BBQ12018.1]; WP1W18C01_24850 (GlgY) [BBQ12125.1]; WP1W18C01_11210 (AglA) [BBQ10761.1]
GH15 (1): WP1W18C01_33540 [BBQ12994.1]
GH19 (1): WP1W18C01_27010 [BBQ12341.1]
GH20 (1): WP1W18C01_37620 [BBQ13402.1]
GH23+CBM50 (1): WP1W18C01_30610 (DniR) [BBQ12701.1]
GH31+CBM32+CBM51 (1): WP1W18C01_41790 [BBQ13819.1]
GH73 (1): WP1W18C01_21640 (FlgJ) [BBQ11804.1]
GH92 (3): WP1W18C01_36820 [BBQ13322.1]; WP1W18C01_24360 [BBQ12076.1]; WP1W18C01_20430 [BBQ11683.1]
GH103 (2): WP1W18C01_37840 (MltB) [BBQ13424.1]; WP1W18C01_43770 [BBQ14017.1]
GH104 (1): WP1W18C01_10040 [BBQ10644.1]
GH109 (1): WP1W18C01_41770 (NagA) [BBQ13817.1]
GH144 (1): WP1W18C01_28900 [BBQ12530.1]
GH186 (1): WP1W18C01_00490 (OpgD) [BBQ09689.1]
GHnc (3): WP1W18C01_01520 [BBQ09792.1]; WP1W18C01_37830 (RlpA) [BBQ13423.1]; WP1W18C01_09840 [BBQ10624.1]
GT1 (1): WP1W18C01_43290 [BBQ13969.1]
GT2 (8): WP1W18C01_29230 (HmsR) [BBQ12563.1]; WP1W18C01_06780 [BBQ10318.1]; WP1W18C01_42950 [BBQ13935.1]; WP1W18C01_05510 [BBQ10191.1]; WP1W18C01_01740 (YaiP) [BBQ09814.1]; WP1W18C01_05970 (GtrB) [BBQ10237.1]; WP1W18C01_32930 [BBQ12933.1]; WP1W18C01_05590 [BBQ10199.1]
GT4 (2): WP1W18C01_36800 [BBQ13320.1]; WP1W18C01_39390 [BBQ13579.1]
GT4+GT4 (1): WP1W18C01_05290 [BBQ10169.1]
GT5 (1): WP1W18C01_24890 (GlgA) [BBQ12129.1]
GT9 (1): WP1W18C01_09410 (OpsX) [BBQ10581.1]
GT20 (1): WP1W18C01_33550 (OstA) [BBQ12995.1]
GT30 (1): WP1W18C01_36770 (KdtA) [BBQ13317.1]
GT41 (1): WP1W18C01_07570 [BBQ10397.1]
GT51 (3): WP1W18C01_35770 (MrcA) [BBQ13217.1]; WP1W18C01_32170 (PbpC) [BBQ12857.1]; WP1W18C01_32560 (MtgA) [BBQ12896.1]
GT119 (3): WP1W18C01_06490 (FtsW) [BBQ10289.1]; WP1W18C01_37860 (MrdB) [BBQ13426.1]; WP1W18C01_37850 (MrdB) [BBQ13425.1]
GT121 (2): WP1W18C01_39400 [BBQ13580.1]; WP1W18C01_36790 [BBQ13319.1]
GTnc (2): WP1W18C01_05960 [BBQ10236.1]; WP1W18C01_06060 (NfrB) [BBQ10246.1]
PL6 (1): WP1W18C01_23410 [BBQ11981.1]
PL17 (1): WP1W18C01_23420 [BBQ11982.1]
CE9 (1): WP1W18C01_37560 (NagA) [BBQ13396.1]
AA10+CBM73 (2): WP1W18C01_42510 (CbpD) [BBQ13891.1]; WP1W18C01_42500 (CbpD) [BBQ13890.1]
CBM32 (1): WP1W18C01_19740 [BBQ11614.1]
CBM48+GH13 (1): WP1W18C01_24840 (GlgX) [BBQ12124.1]
CBM50 (2): WP1W18C01_31130 [BBQ12753.1]; WP1W18C01_17410 (NlpD) [BBQ11381.1]